Pathway: Monobactam biosynthesis - Campylobacter pinnipediorum
KEGG pathway cpin00261
Organism: Campylobacter pinnipediorum (Prokaryotes > Bacteria > Campylobacterota > Campylobacter)
Genes are placed on KEGG's reference pathway by orthology. The organism may not use every step.
Class: Metabolism > Biosynthesis of other secondary metabolites

Reactions
* L-Aspartate => 4-Phospho-L-aspartate. ATP + L-Aspartate <=> ADP + 4-Phospho-L-aspartate (R00480, EC 2.7.2.4). Catalysed by aspartate kinase: lysC (CPIN18020_1126).
* Sulfate => Adenylyl sulfate. ATP + Sulfate <=> Diphosphate + Adenylyl sulfate (R00529, EC 2.7.7.4). Catalysed by sulfate adenylyltransferase: sat (CPIN18020_0975).
* Pyruvate + L-Aspartate 4-semialdehyde => (2S,4S)-4-Hydroxy-2,3,4,5-tetrahydrodipicolinate. L-Aspartate 4-semialdehyde + Pyruvate <=> (2S,4S)-4-Hydroxy-2,3,4,5-tetrahydrodipicolinate + H2O (R10147, EC 4.3.3.7). Catalysed by 4-hydroxy-tetrahydrodipicolinate synthase: dapA (CPIN18020_0635).
* (2S,4S)-4-Hydroxy-2,3,4,5-tetrahydrodipicolinate => 2,3,4,5-Tetrahydrodipicolinate. 2,3,4,5-Tetrahydrodipicolinate + NAD+ + H2O <=> (2S,4S)-4-Hydroxy-2,3,4,5-tetrahydrodipicolinate + NADH + H+ (R04198, EC 1.17.1.8). Catalysed by 4-hydroxy-tetrahydrodipicolinate reductase: dapB (CPIN18020_1676).
* (2S,4S)-4-Hydroxy-2,3,4,5-tetrahydrodipicolinate => 2,3,4,5-Tetrahydrodipicolinate. 2,3,4,5-Tetrahydrodipicolinate + NADP+ + H2O <=> (2S,4S)-4-Hydroxy-2,3,4,5-tetrahydrodipicolinate + NADPH + H+ (R04199, EC 1.17.1.8). Catalysed by 4-hydroxy-tetrahydrodipicolinate reductase: dapB.

Other genes on the map
* asd (CPIN18020_0835): aspartate-semialdehyde dehydrogenase [K00133; EC 1.2.1.11]
